Pathway: Protein processing in endoplasmic reticulum - Romboutsia sp. CE17
KEGG pathway roc04141
Organism: Romboutsia sp. CE17 (Prokaryotes > Bacteria > Clostridia > Romboutsia)
Genes are placed on KEGG's reference pathway by orthology. The organism may not use every step.
Class: Genetic Information Processing > Folding, sorting and degradation

Genes
- htpG (HF520_12165): molecular chaperone HtpG [K04079]
- HF520_12170: Hsp20/alpha crystallin family protein [K13993]
